Glutathione metabolism - Streptacidiphilus sp. P02-A3a
KEGG pathway strh00480
Organism: Streptacidiphilus sp. P02-A3a (Prokaryotes > Bacteria > Actinomycetota > Streptacidiphilus)
Genes are placed on KEGG's reference pathway by orthology. The organism may not use every step.
Class: Metabolism > Metabolism of other amino acids

Reactions:
- L-Glutamate => gamma-L-Glutamyl-L-cysteine. ATP + L-Glutamate + L-Cysteine <=> ADP + Orthophosphate + gamma-L-Glutamyl-L-cysteine (R00894, EC 6.3.2.2). Catalysed by glutamate---cysteine ligase: egtA (GXP74_23620); glutamate---cysteine ligase / carboxylate-amine ligase: GXP74_16740.
- 5-Oxoproline => L-Glutamate. ATP + 5-Oxoproline + 2 H2O <=> ADP + Orthophosphate + L-Glutamate (R00251, EC 3.5.2.9). Catalysed by 5-oxoprolinase (ATP-hydrolysing) subunit A: GXP74_24080.
- Glutathione => Glutathione disulfide. Hydrogen peroxide + 2 Glutathione <=> Glutathione disulfide + 2 H2O (R00274, EC 1.11.1.9). Catalysed by glutathione peroxidase: GXP74_07065.
- Cys-Gly => Glycine + L-Cysteine. Cys-Gly + H2O <=> L-Cysteine + Glycine (R00899, EC 3.4.11.1, 3.4.11.2). Catalysed by leucyl aminopeptidase: GXP74_09820; aminopeptidase N: pepN (GXP74_07550), pepN (GXP74_07565), pepN (GXP74_30890).
- R-S-Cysteinylglycine => S-Substituted L-cysteine + Glycine. R-S-Cysteinylglycine + H2O <=> S-Substituted L-cysteine + Glycine (R04951, EC 3.4.11.1, 3.4.11.2). Catalysed by leucyl aminopeptidase: GXP74_09820; aminopeptidase N: pepN.
- NADP+ => NADPH. Isocitrate + NADP+ <=> 2-Oxoglutarate + CO2 + NADPH + H+ (R00267, EC 1.1.1.42). Catalysed by isocitrate dehydrogenase: GXP74_25685.
- NADP+ => NADPH. 6-Phospho-D-gluconate + NADP+ <=> D-Ribulose 5-phosphate + CO2 + NADPH + H+ (R01528, EC 1.1.1.44). Catalysed by 6-phosphogluconate dehydrogenase: gnd (GXP74_00015).
- NADP+ => NADPH. beta-D-Glucose 6-phosphate + NADP+ <=> D-Glucono-1,5-lactone 6-phosphate + NADPH + H+ (R02736, EC 1.1.1.363, 1.1.1.49). Catalysed by glucose-6-phosphate 1-dehydrogenase: GXP74_23700, GXP74_31130.
- L-Ornithine => Putrescine. L-Ornithine <=> Putrescine + CO2 (R00670, EC 4.1.1.17). Catalysed by ornithine decarboxylase: GXP74_33660.
- Putrescine => Spermidine. S-Adenosylmethioninamine + Putrescine <=> 5'-Methylthioadenosine + Spermidine (R01920, EC 2.5.1.16). Catalysed by spermidine synthase: GXP74_38915.
- Cadaverine => Aminopropylcadaverine. S-Adenosylmethioninamine + Cadaverine <=> 5'-Methylthioadenosine + Aminopropylcadaverine (R08359, EC 2.5.1.16). Catalysed by spermidine synthase: GXP74_38915.
